Photobacterium_phosphoreum_MAG_01_testmultiplegenomes (TheMEMOLab/SalmonMicrobialGenomeAtlas_SMGA): Lipopolysaccharide biosynthesis
Organism: Photobacterium phosphoreum
20 reactions and 10 genes.
The model file names no subsystems; reactions are grouped by the subsystem or pathway that their identifiers have in BiGG, VMH, KEGG or MetaCyc, so a group may be only a fragment of its pathway.

1. phosphoenolpyruvate D arabinose 5 phosphate C 1 carboxyvinyltransferase phosphate hydrolysing 2 carboxy 2 oxoethyl forming (R_rxn02331), EC 2.5.1.55, 4.1.2.16
   H2O + Phosphoenolpyruvate + D-Arabinose 5-phosphate -> Phosphate + 3-Deoxy-D-manno-octulosonate 8-phosphate  (cytosol)
   Genes: Photobacterium_phosphoreum_MAG_01__testmultiplegenomes.RAST.CDS.254

2. 3 Deoxy D manno octulosonate 8 phosphate 8 phosphohydrolase (R_rxn02404), EC 3.1.3.45
   H2O + 3-Deoxy-D-manno-octulosonate 8-phosphate -> Phosphate + 3-Deoxy-D-manno-2-octulosonate  (cytosol)
   Genes: unknown gene

3. CTP 3 deoxy D manno octulosonate cytidylyltransferase (R_rxn02405), EC 2.7.7.38
   CTP + 3-Deoxy-D-manno-2-octulosonate -> H+ + Diphosphate + CMP-3-deoxy-D-manno-octulosonate  (cytosol)
   Genes: unknown gene

4. CMP 3 deoxy D manno oct 2 ulosonate lipid IVA 3 deoxy D manno oct 2 ulosonate transferase (R_rxn03182), EC 2.4.99.12
   CMP-3-deoxy-D-manno-octulosonate + 2,3,2'3'-Tetrakis(beta-hydroxymyristoyl)-D-glucosaminyl-1,6-beta-D-glucosamine 1,4'-bisphosphate <-> H+ + CMP + KDO-lipid IV(A)  (cytosol)
   Genes: Photobacterium_phosphoreum_MAG_01__testmultiplegenomes.RAST.CDS.151

5. CMP 3 deoxy D manno oct 2 ulosonate KDO lipid IVA 3 deoxy D manno oct 2 ulosonate transferase (R_rxn03439), EC 2.4.99.13
   CMP-3-deoxy-D-manno-octulosonate + KDO-lipid IV(A) <-> H+ + CMP + KDO(2)-lipid IV(A)  (cytosol)
   Genes: Photobacterium_phosphoreum_MAG_01__testmultiplegenomes.RAST.CDS.151

6. R05146 (R_rxn06865), EC 2.3.1.-, 2.3.1.241
   KDO(2)-lipid IV(A) + Dodecanoyl-ACP (n-C12:0ACP) -> ACP + KDO(2)-lipid IV(A) with laurate  (cytosol)
   Genes: unknown gene

7. R05075 (R_rxn06848), EC 2.3.1.-
   Myristoyl-ACP (n-C14:0ACP) + KDO(2)-lipid IV(A) with laurate -> ACP + KDO(2)-lipid (A)  (cytosol)
   Genes: Photobacterium_phosphoreum_MAG_01__testmultiplegenomes.RAST.CDS.163

8. ATP KDO lipid IVA 3 deoxy alpha D manno oct 2 ulopyranose 4 phosphotransferase (R_rxn16609), EC 2.7.1.166
   ATP + KDO-lipid IV(A) -> H+ + ADP + 4-O-Phospho-alpha-Kdo-(2->6)-lipid IVA  (cytosol)
   Genes: Photobacterium_phosphoreum_MAG_01__testmultiplegenomes.RAST.CDS.150

9. D glycero beta D manno heptose 7 phosphate aldose ketose isomerase (R_rxn03917), EC 5.3.1.28
   Sedoheptulose 7-phosphate <-> D-Glycero-D-manno-heptose 7-phosphate  (cytosol)
   Genes: Photobacterium_phosphoreum_MAG_01__testmultiplegenomes.RAST.CDS.638

10. ATP D glycero beta D manno heptose 7 phosphate 1 phosphotransferase (R_rxn03918), EC 2.7.1.167
   ATP + D-Glycero-D-manno-heptose 7-phosphate -> H+ + ADP + D-Glycero-D-manno-heptose 1,7-bisphosphate  (cytosol)
   Genes: Photobacterium_phosphoreum_MAG_01__testmultiplegenomes.RAST.CDS.1066 or Photobacterium_phosphoreum_MAG_01__testmultiplegenomes.RAST.CDS.1066

11. D glycero beta D manno heptose 1 7 bisphosphate 7 phosphohydrolase (R_rxn03919), EC 3.1.3.82
   H2O + D-Glycero-D-manno-heptose 1,7-bisphosphate -> Phosphate + D-Glycero-D-manno-heptose 1-phosphate  (cytosol)
   Genes: unknown gene

12. ATP D glycero beta D manno heptose 1 phosphate adenylyltransferase (R_rxn03916), EC 2.7.7.70
   ATP + D-Glycero-D-manno-heptose 1-phosphate -> Diphosphate + ADP-D-glycero-D-manno-heptose  (cytosol)
   Genes: Photobacterium_phosphoreum_MAG_01__testmultiplegenomes.RAST.CDS.1066 or Photobacterium_phosphoreum_MAG_01__testmultiplegenomes.RAST.CDS.1066

13. ADP D glycero D manno heptose 6 epimerase (R_rxn03511), EC 5.1.3.20
   ADP-D-glycero-D-manno-heptose -> ADP-L-glycero-D-manno-heptose  (cytosol)
   Genes: unknown gene

14. 3 Hydroxytetradecanoly acyl carrier protein UDP N acetyl glucosamine 3 O 3 hydroxytetradecanoyltransferase (R_rxn06729), EC 2.3.1.129
   H+ + UDP-N-acetyl-D-glucosamine + (R)-3-Hydroxytetradecanoyl-[acyl-carrier protein] -> UDP-3-O-(3-hydroxytetradecanoyl)-N-acetylglucosamine + ACP  (cytosol)
   Genes: Photobacterium_phosphoreum_MAG_01__testmultiplegenomes.RAST.CDS.530

15. UDP 3 O 3R 3 hydroxymyristoyl N acetylglucosamine amidohydrolase (R_rxn03146), EC 3.5.1.108
   H2O + UDP-3-O-(3-hydroxytetradecanoyl)-N-acetylglucosamine <-> Acetate + UDP-3-O-(3-hydroxytetradecanoyl)-D-glucosamine  (cytosol)
   Genes: Photobacterium_phosphoreum_MAG_01__testmultiplegenomes.RAST.CDS.1164

16. 3R 3 hydroxymyristoyl acyl carrier protein UDP 3 O 3R 3 hydroxymyristoyl alpha D glucosamine N acetyltransferase (R_rxn06723), EC 2.3.1.191
   UDP-3-O-(3-hydroxytetradecanoyl)-D-glucosamine + (R)-3-Hydroxytetradecanoyl-[acyl-carrier protein] -> UDP-2,3-bis(3-hydroxytetradecanoyl)glucosamine + ACP  (cytosol)
   Genes: Photobacterium_phosphoreum_MAG_01__testmultiplegenomes.RAST.CDS.528

17. UDP 2 3 bis3R 3 hydroxymyristoyl alpha D glucosamine 2 3 bis3R 3 hydroxymyristoyl beta D glucosaminyl 1 phosphate phosphohydrolase (R_rxn03130), EC 3.6.1.54
   H2O + UDP-2,3-bis(3-hydroxytetradecanoyl)glucosamine -> 2 H+ + UMP + 2,3-Bis(3-hydroxytetradecanoyl)-beta-D-glucosaminyl 1-phosphate  (cytosol)
   Genes: unknown gene

18. UDP 2 3 bis3 hydroxytetradecanoylglucosamine 2 3 bis 3 hydroxytetradecanoyl alpha D glucosaminyl 1 phosphate 2 3 bis3 hydroxytetradecanoyl glucosaminyltransferase (R_rxn03159), EC 2.4.1.182
   UDP-2,3-bis(3-hydroxytetradecanoyl)glucosamine + 2,3-Bis(3-hydroxytetradecanoyl)-beta-D-glucosaminyl 1-phosphate <-> UDP + Lipid A Disaccharide  (cytosol)
   Genes: Photobacterium_phosphoreum_MAG_01__testmultiplegenomes.RAST.CDS.531

19. ATP 2 3 2 3 tetrakis3 hydroxytetradecanoyl D glucosaminyl beta D 1 6 glucosaminyl alpha phosphate 4 O phosphotransferase (R_rxn03181), EC 2.7.1.130
   ATP + Lipid A Disaccharide -> H+ + ADP + 2,3,2'3'-Tetrakis(beta-hydroxymyristoyl)-D-glucosaminyl-1,6-beta-D-glucosamine 1,4'-bisphosphate  (cytosol)
   Genes: unknown gene

20. D glycero alpha D manno heptose 7 phosphate aldose ketose isomerase (R_rxn16611), EC 5.3.1.28
   Sedoheptulose 7-phosphate <-> (5R)-5-[(1R)-1-hydroxy-2-(phosphonatooxy)ethyl]-alpha-D-lyxopyranose  (cytosol)
   Genes: Photobacterium_phosphoreum_MAG_01__testmultiplegenomes.RAST.CDS.638

Genes: Photobacterium_phosphoreum_MAG_01__testmultiplegenomes.RAST.CDS.254, Photobacterium_phosphoreum_MAG_01__testmultiplegenomes.RAST.CDS.1164, Photobacterium_phosphoreum_MAG_01__testmultiplegenomes.RAST.CDS.531, Photobacterium_phosphoreum_MAG_01__testmultiplegenomes.RAST.CDS.151, Photobacterium_phosphoreum_MAG_01__testmultiplegenomes.RAST.CDS.1066, Photobacterium_phosphoreum_MAG_01__testmultiplegenomes.RAST.CDS.638, Photobacterium_phosphoreum_MAG_01__testmultiplegenomes.RAST.CDS.528, Photobacterium_phosphoreum_MAG_01__testmultiplegenomes.RAST.CDS.530, Photobacterium_phosphoreum_MAG_01__testmultiplegenomes.RAST.CDS.163, Photobacterium_phosphoreum_MAG_01__testmultiplegenomes.RAST.CDS.150